MapMan bin: Photosynthesis > photophosphorylation > linear electron flow > ferredoxin-NADP reductase (FNR) activity > FNR-regulatory protein (LIR1)
Species: Petunia axillaris
Database: MapMan bin assignment (PLAZA 5.0)
Identifier: 1.1.5.2.3
Parent bin: Photosynthesis > photophosphorylation > linear electron flow > ferredoxin-NADP reductase (FNR) activity

Genes assigned to this bin (1):
- Peaxi162Scf00128g01753
